D-tagatose 6-phosphate degradation in Companilactobacillus allii

Class: Carbohydrate metabolism. Proteins placed by automatic annotation (unreviewed entries).

Sub-pathway: D-glyceraldehyde 3-phosphate and glycerone phosphate from D-tagatose 6-phosphate
Step 1 of 2: tagatose-6-phosphate kinase (EC 2.7.1.144). Genes: BTM29_02720 (A0A1P8Q124), BTM29_03590 (A0A1P8Q1J2), BTM29_10425 (A0A1P8Q506)
  D-tagatofuranose 6-phosphate + ATP = D-tagatofuranose 1,6-bisphosphate + ADP + H(+) [RHEA:12420]
Step 2 of 2: tagatose-bisphosphate aldolase (EC 4.1.2.40). Genes: lacD (BTM29_03585, A0A1P8Q1F3)
  D-tagatofuranose 1,6-bisphosphate = D-glyceraldehyde 3-phosphate + dihydroxyacetone phosphate [RHEA:22948]
